Organism: Triticum dicoccoides
Source: MapMan bin assignment (PLAZA 5.0)

Genes assigned to this bin (3):
- TRIDC5BG046620
- LOC119292311 (THO complex subunit 1-like)
- LOC119304376 (THO complex subunit 1-like)

MapMan bin: RNA processing > messenger ribonucleoparticle (mRNP) export > TREX/THO mRNP trafficking complex > THO subcomplex > component THOC1/HPR1
Identifier: 16.10.1.1.1
Parent bin: RNA processing > messenger ribonucleoparticle (mRNP) export > TREX/THO mRNP trafficking complex > THO subcomplex
